One subsystem of EMBL GEMs Arthrobacter enclensis NIO 1008, a genome-scale metabolic model of Arthrobacter enclensis NIO 1008: 9 reactions and 7 genes.
The model file names no subsystems; reactions are grouped by the subsystem or pathway that their identifiers have in BiGG, VMH, KEGG or MetaCyc, so a group may be only a fragment of its pathway.

1. Acetylornithine deacetylase, EC 3.5.1.14, 3.5.1.16
   N2-Acetyl-L-ornithine + H2O -> Acetate + L Ornithine  (cytosol)
   Genes: WP_058267322.1

2. N6 acetyl LL 2 6 diaminoheptanedioate amidohydrolase
   H2O + N6 Acetyl LL 2 6 diaminopimelate <-> LL-2,6-Diaminoheptanedioate + Acetate  (cytosol)
   Genes: WP_058268636.1

3. Ornithine transacetylase, EC 2.3.1.35
   N2-Acetyl-L-ornithine + L-Glutamate <-> N-Acetyl-L-glutamate + L Ornithine  (cytosol)

4. Tetrahydrodipicolinate acetyltransferase, EC 2.3.1.-, 2.3.1.89
   Acetyl-CoA + H2O + 2,3,4,5-Tetrahydrodipicolinate -> Coenzyme A + N Acetyl L 2 amino 6 oxopimelate  (cytosol)
   Genes: WP_058268169.1

5. Acetyl L L diaminopimelate aminotransferase
   L-Glutamate + N Acetyl L 2 amino 6 oxopimelate -> 2-Oxoglutarate + N6 Acetyl LL 2 6 diaminopimelate  (cytosol)
   Genes: WP_058269153.1

6. Gamma glutamyltransferase, EC 3.4.19, 3.4.19.13
   Reduced glutathione + H2O <-> Cys-Gly + L-Glutamate  (extracellular space)
   Genes: WP_058269349.1

7. Imidazolonepropionase, EC 3.5.2, 3.5.2.7
   H2O + 4-Imidazolone-5-propanoate -> N-Formimidoyl-L-glutamate  (cytosol)
   Genes: WP_058269079.1

8. L methionine S oxide reductase  trdrd, EC 1.8.4.13, 1.8.4.14
   Reduced thioredoxin + L Methionine S oxide -> H2O + L-Methionine + Oxidized thioredoxin  (cytosol)
   Genes: WP_058267575.1

9. L methionine S oxide reductase  H2O2
   Hydrogen peroxide + L-Methionine -> H2O + L Methionine S oxide  (cytosol)
   Genes: WP_058267575.1

Genes: WP_058267322.1, WP_058268636.1, WP_058268169.1, WP_058269153.1, WP_058269349.1, WP_058269079.1, WP_058267575.1

Subsystem: Amino acids and related molecules